A KEGG organism pathway
Organism: Anopheles coustani (Eukaryotes > Animals > Insects > Diptera)
The steps and any description are KEGG's general ones. This genome's genes are matched to them by orthology.
Only part of this genome's gene assignments is listed here.

## Reactions
  1-Methylxanthine => 1-Methyluric acid. 1-Methylxanthine + H2O + Oxygen <=> 1-Methyluric acid + Hydrogen peroxide (R07942, EC 1.17.3.2). Catalysed by xanthine dehydrogenase/oxidase: 131262390, 131265118, 131265898.
  1,3,7-Trimethyluric acid => 3,6,8-Trimethylallantoin. 1,3,7-Trimethyluric acid + Oxygen + 2 H2O <=> 3,6,8-Trimethylallantoin + CO2 + Hydrogen peroxide (R07981, EC 1.7.3.3). Catalysed by urate oxidase: Uro (131263981).
  1,7-Dimethylxanthine => 1,7-Dimethyluric acid. 1,7-Dimethylxanthine + Oxygen + H2O <=> 1,7-Dimethyluric acid + Hydrogen peroxide (R07977, EC 1.17.3.2). Catalysed by xanthine dehydrogenase/oxidase: 131262390, 131265118, 131265898.
  Theobromine => 3,7-Dimethyluric acid. Theobromine + H2O + Oxygen <=> 3,7-Dimethyluric acid + Hydrogen peroxide (R07978, EC 1.17.3.2). Catalysed by xanthine dehydrogenase/oxidase: 131262390, 131265118, 131265898.
  7-Methylxanthine => 7-Methyluric acid. 7-Methylxanthine + Oxygen + H2O <=> 7-Methyluric acid + Hydrogen peroxide (R07979, EC 1.17.3.2). Catalysed by xanthine dehydrogenase/oxidase: 131262390, 131265118, 131265898.

The pathway described above: Caffeine metabolism - Anopheles coustani
KEGG pathway acos00232
Class: Metabolism > Biosynthesis of other secondary metabolites
